Dekkera_bruxellensis (Yeast-Species-GEMs, originalModels): C5-Branched dibasic acid metabolism
Organism: Brettanomyces bruxellensis
3 reactions and 3 genes.

1. 2-aceto-2-hydroxybutanoate synthase, EC 2.2.1.6
   2-oxobutanoate + H+ + pyruvate -> (S)-2-acetyl-2-hydroxybutanoate + carbon dioxide  (mitochondrion)
   Genes: (ILV6 [A0A3F2XZB1_DEKBR] and ILV2 [A0A3F2Y878_DEKBR]) or ILV2 [A0A3F2Y878_DEKBR]
   KEGG R08648; MetaNetX MNXR95260

2. 3-isopropylmalate dehydrogenase, EC 1.1.1.85
   (2R,3S)-3-isopropylmalate + NAD -> (2S)-2-isopropyl-3-oxosuccinate + H+ + NADH  (cytoplasm)
   Genes: LEU2 [A0A3F2XX05_DEKBR]
   KEGG R04426; MetaNetX MNXR100878

3. acetolactate synthase, EC 2.2.1.6
   H+ + 2 pyruvate -> 2-acetyllactic acid + carbon dioxide  (mitochondrion)
   Genes: (ILV6 [A0A3F2XZB1_DEKBR] and ILV2 [A0A3F2Y878_DEKBR]) or ILV2 [A0A3F2Y878_DEKBR]
   KEGG R00006; MetaNetX MNXR106335